# Peptidoglycan biosynthesis - Aquimarina rhodophyticola
KEGG pathway arho00550
Organism: Aquimarina rhodophyticola (Prokaryotes > Bacteria > Bacteroidota > Aquimarina)
The steps and any description are KEGG's general ones. This genome's genes are matched to them by orthology.
Only part of this genome's gene assignments is listed here.
Class: Metabolism > Glycan biosynthesis and metabolism

Peptidoglycan is a macromolecule made of long aminosugar strands cross-linked by short peptides. It forms the cell wall in bacteria surrounding the cytoplasmic membrane. The glycan strands are typically comprised of repeating N-acetylglucosamine (GlcNAc) and N-acetylmuramic acid (MurNAc) disaccharides. Each MurNAc is linked to a peptide of three to five amino acid residues. Disaccharide subunits are first assembled on the cytoplasmic side of the bacterial membrane on a polyisoprenoid anchor (lipid I and II). Polymerization of disaccharide subunits by transglycosylases and cross-linking of glycan strands by transpeptidases occur on the other side of the membrane. Bacterial cell wall biosynthesis inhibitors form a major class of antibiotics.

## Reactions
- UDP-N-acetyl-alpha-D-glucosamine => UDP-N-acetyl-3-(1-carboxyvinyl)-D-glucosamine. Phosphoenolpyruvate + UDP-N-acetyl-alpha-D-glucosamine <=> UDP-N-acetyl-3-(1-carboxyvinyl)-D-glucosamine + Orthophosphate (R00660, EC 2.5.1.7). Catalysed by UDP-N-acetylglucosamine 1-carboxyvinyltransferase: murA (ACE939_06385).
- UDP-N-acetylmuramoyl-L-alanine => UDP-N-acetylmuramoyl-L-alanyl-D-glutamate. ATP + UDP-N-acetylmuramoyl-L-alanine + D-Glutamate <=> ADP + Orthophosphate + UDP-N-acetylmuramoyl-L-alanyl-D-glutamate (R02783, EC 6.3.2.9). Catalysed by UDP-N-acetylmuramoylalanine--D-glutamate ligase: murD (ACE939_10410).
- UDP-N-acetylmuramoyl-L-alanyl-gamma-D-glutamyl-L-lysine + D-Alanyl-D-alanine => UDPMurNAc(oyl-L-Ala-D-gamma-Glu-L-Lys-D-Ala-D-Ala). ATP + UDP-N-acetylmuramoyl-L-alanyl-gamma-D-glutamyl-L-lysine + D-Alanyl-D-alanine <=> ADP + Orthophosphate + UDPMurNAc(oyl-L-Ala-D-gamma-Glu-L-Lys-D-Ala-D-Ala) (R04573, EC 6.3.2.10). Catalysed by UDP-N-acetylmuramoyl-tripeptide--D-alanyl-D-alanine ligase: murF (ACE939_00015).
- UDPMurNAc(oyl-L-Ala-D-gamma-Glu-L-Lys-D-Ala-D-Ala) + di-trans,poly-cis-Undecaprenyl phosphate => MurAc(oyl-L-Ala-D-gamma-Glu-L-Lys-D-Ala-D-Ala)-diphospho-undecaprenol. UDPMurNAc(oyl-L-Ala-D-gamma-Glu-L-Lys-D-Ala-D-Ala) + di-trans,poly-cis-Undecaprenyl phosphate <=> UMP + MurAc(oyl-L-Ala-D-gamma-Glu-L-Lys-D-Ala-D-Ala)-diphospho-undecaprenol (R05629, EC 2.7.8.13). Catalysed by phospho-N-acetylmuramoyl-pentapeptide-transferase: mraY (ACE939_10415).
- MurAc(oyl-L-Ala-D-gamma-Glu-L-Lys-D-Ala-D-Ala)-diphospho-undecaprenol => Undecaprenyl-diphospho-N-acetylmuramoyl-(N-acetylglucosamine)-L-alanyl-gamma-D-glutamyl-L-lysyl-D-alanyl-D-alanine. MurAc(oyl-L-Ala-D-gamma-Glu-L-Lys-D-Ala-D-Ala)-diphospho-undecaprenol + UDP-N-acetyl-alpha-D-glucosamine <=> Undecaprenyl-diphospho-N-acetylmuramoyl-(N-acetylglucosamine)-L-alanyl-gamma-D-glutamyl-L-lysyl-D-alanyl-D-alanine + UDP (R05662, EC 2.4.1.227). Catalysed by UDP-N-acetylglucosamine--N-acetylmuramyl-(pentapeptide) pyrophosphoryl-undecaprenol N-acetylglucosamine transferase: murG (ACE939_10400).
- UDP-N-acetylmuramoyl-L-alanyl-D-glutamate => UDP-N-acetylmuramoyl-L-alanyl-gamma-D-glutamyl-meso-2,6-diaminopimelate. ATP + UDP-N-acetylmuramoyl-L-alanyl-D-glutamate + meso-2,6-Diaminoheptanedioate <=> ADP + Orthophosphate + UDP-N-acetylmuramoyl-L-alanyl-gamma-D-glutamyl-meso-2,6-diaminopimelate (R02788, EC 6.3.2.13). Catalysed by UDP-N-acetylmuramoyl-L-alanyl-D-glutamate--2,6-diaminopimelate ligase: ACE939_10420.
- UDP-N-acetylmuramoyl-L-alanyl-gamma-D-glutamyl-meso-2,6-diaminopimelate + D-Alanyl-D-alanine => UDP-N-acetylmuramoyl-L-alanyl-D-glutamyl-6-carboxy-L-lysyl-D-alanyl-D-alanine. ATP + UDP-N-acetylmuramoyl-L-alanyl-gamma-D-glutamyl-meso-2,6-diaminopimelate + D-Alanyl-D-alanine <=> ADP + Orthophosphate + UDP-N-acetylmuramoyl-L-alanyl-D-glutamyl-6-carboxy-L-lysyl-D-alanyl-D-alanine (R04617, EC 6.3.2.10). Catalysed by UDP-N-acetylmuramoyl-tripeptide--D-alanyl-D-alanine ligase: murF.
- UDP-N-acetylmuramoyl-L-alanyl-D-glutamyl-6-carboxy-L-lysyl-D-alanyl-D-alanine + di-trans,poly-cis-Undecaprenyl phosphate => Undecaprenyl-diphospho-N-acetylmuramoyl-L-alanyl-D-glutamyl-meso-2,6-diaminopimeloyl-D-alanyl-D-alanine. UDP-N-acetylmuramoyl-L-alanyl-D-glutamyl-6-carboxy-L-lysyl-D-alanyl-D-alanine + di-trans,poly-cis-Undecaprenyl phosphate <=> UMP + Undecaprenyl-diphospho-N-acetylmuramoyl-L-alanyl-D-glutamyl-meso-2,6-diaminopimeloyl-D-alanyl-D-alanine (R05630, EC 2.7.8.13). Catalysed by phospho-N-acetylmuramoyl-pentapeptide-transferase: mraY.
- Undecaprenyl-diphospho-N-acetylmuramoyl-L-alanyl-D-glutamyl-meso-2,6-diaminopimeloyl-D-alanyl-D-alanine => Undecaprenyl-diphospho-N-acetylmuramoyl-(N-acetylglucosamine)-L-alanyl-D-glutamyl-meso-2,6-diaminopimeloyl-D-alanyl-D-alanine. Undecaprenyl-diphospho-N-acetylmuramoyl-L-alanyl-D-glutamyl-meso-2,6-diaminopimeloyl-D-alanyl-D-alanine + UDP-N-acetyl-alpha-D-glucosamine <=> Undecaprenyl-diphospho-N-acetylmuramoyl-(N-acetylglucosamine)-L-alanyl-D-glutamyl-meso-2,6-diaminopimeloyl-D-alanyl-D-alanine + UDP (R05032, EC 2.4.1.227). Catalysed by UDP-N-acetylglucosamine--N-acetylmuramyl-(pentapeptide) pyrophosphoryl-undecaprenol N-acetylglucosamine transferase: murG.

## Other genes on the map
- mrdA (ACE939_11640): penicillin-binding protein 2 [K05515; EC 3.4.16.4]
- rodA (ACE939_11645): peptidoglycan glycosyltransferase [K05837; EC 2.4.99.28]
